Myo-inositol degradation into acetyl-CoA in Anaeromicrobium sediminis

Class: Polyol metabolism. Proteins placed by automatic annotation (unreviewed entries).

Sub-pathway: acetyl-CoA from myo-inositol
Step 2 of 7: myo-inosose-2 dehydratase (EC 4.2.1.44). Genes: iolE (CCE28_16525, A0A267MF85), iolE (CCE28_10490, A0A267MK73)
  scyllo-inosose = 3D-3,5/4-trihydroxycyclohexane-1,2-dione + H2O [RHEA:14065]
Step 3 of 7: 3D-(3,5/4)-trihydroxycyclohexane-1,2-dione acylhydrolase (decyclizing) (EC 3.7.1.22). Genes: iolD (CCE28_16520, A0A267MHG6)
  3D-3,5/4-trihydroxycyclohexane-1,2-dione + H2O = 5-deoxy-D-glucuronate + H(+) [RHEA:25836]
Step 5 of 7: 5-dehydro-2-deoxygluconokinase (EC 2.7.1.92). Genes: iolC (CCE28_16545, A0A267MF82), iolC (CCE28_10485, A0A267MI75)
  5-dehydro-2-deoxy-D-gluconate + ATP = 6-phospho-5-dehydro-2-deoxy-D-gluconate + ADP + H(+) [RHEA:13497]
